A KEGG organism pathway
Organism: Oncorhynchus mykiss (rainbow trout) (Eukaryotes > Animals > Fishes > other Teleostei)
Projected from a reference pathway through KEGG orthologs, so not all of it need apply to this organism.

[Genes]
* 110492493: dystroglycan [K06265]
* 100653457: transferrin receptor protein 1 isoform X1 [K06503]
* tfr1a (110509090): transferrin receptor 1a [K06503]
* tfr1b (110535367): transferrin receptor 1b [K06503]
* 110501332: lysosome-associated membrane glycoprotein 1 [K06528]
* lamp2 (110505175): lysosome-associated membrane glycoprotein 2 isoform X1 [K06528]
* lamp1a (110513718): lysosome-associated membrane glycoprotein 1 [K06528]
* 110520557: lysosome-associated membrane glycoprotein 1 [K06528]
* 110527165: lysosome-associated membrane glycoprotein 1 [K06528]
* cd209a (101268958): CD209 antigen-like protein A [K06563]
* 110513002: CD209 antigen-like protein B isoform X1 [K06563]
* 110517443: CD209 antigen-like protein C [K06563]
* 110519670: CD209 antigen-like protein E isoform X1 [K06563]
* 110523178: CD209 antigen-like protein C [K06563]
* 118936797: C-type lectin domain family 4 member M-like [K06563]
* 118936848: CD209 antigen-like protein C [K06563]
* 118936941: CD209 antigen-like protein E isoform X1 [K06563]
* 110495961: neuropilin-2 isoform X1 [K06819]
* 110504940: neuropilin-2-like [K06819]
* 110519289: neuropilin-2 isoform X1 [K06819]
* nrp2a (110528819): neuropilin-2 isoform X1 [K06819]
* 110485098: myosin-9 isoform X1 [K10352]
* 110485728: myosin-11 isoform X1 [K10352]
* 110485800: myosin-10 isoform X1 [K10352]
* 110486468: myosin-10 isoform X1 [K10352]
* 110486511: myosin-9 isoform X1 [K10352]
* 110493498: myosin-11 isoform X1 [K10352]
* 110493551: myosin-9 isoform X1 [K10352]
* 110495112: myosin-10 isoform X1 [K10352]
* 110538472: myosin-9 isoform X1 [K10352]
* 110538962: myosin-10 isoform X1 [K10352]
* 110495377: protocadherin-20 [K16498]
* 110500755: protocadherin-7 isoform X1 [K16498]
* 110512986: protocadherin-9 isoform X1 [K16498]

This pathway is Virion - Lassa virus and SFTS virus - Oncorhynchus mykiss (rainbow trout).
KEGG pathway omy03273
Class: Genetic Information Processing > Information processing in viruses
